Cornified envelope formation - Rhopilema esculentum
KEGG pathway res04382
Organism: Rhopilema esculentum (Eukaryotes > Animals > other Eumetazoa > Cnidarians)
Projected from a reference pathway through KEGG orthologs, so not all of it need apply to this organism.
Only part of this genome's gene assignments is listed here.
Class: Organismal Systems > Development and regeneration

Genes
- 135694387: serine palmitoyltransferase 1-like [K00654; EC 2.3.1.50]
- 135694707: serine palmitoyltransferase 2-like [K00654; EC 2.3.1.50]
- 135695124: serine palmitoyltransferase 1-like [K00654; EC 2.3.1.50]
- 135694912: ceramide glucosyltransferase-B-like [K00720; EC 2.4.1.80]
- 135687101: lysosomal acid glucosylceramidase-like [K01201; EC 3.2.1.45]
- 135685757: PC3-like endoprotease variant B [K01349; EC 3.4.21.75]
- 135695300: proprotein convertase subtilisin\/kexin type 6-like isoform X1 [K01349; EC 3.4.21.75]
- 135695302: proprotein convertase subtilisin\/kexin type 6-like isoform X1 [K01349; EC 3.4.21.75]
- 135683973: bleomycin hydrolase-like [K01372; EC 3.4.22.40]
- 135692805: histidine ammonia-lyase-like [K01745; EC 4.3.1.3]
- 135684765: serine\/threonine-protein phosphatase 2A 65 kDa regulatory subunit A alpha isoform-like isoform X1 [K03456]
- 135696056: serine\/threonine-protein phosphatase 2A 55 kDa regulatory subunit B alpha isoform-like [K04354]
- 135695070: serine\/threonine-protein phosphatase 2A catalytic subunit beta isoform [K04382; EC 3.1.3.16]
- 135690494: 3-ketodihydrosphingosine reductase-like [K04708; EC 1.1.1.102]
- 135688805: hemocyte protein-glutamine gamma-glutamyltransferase-like isoform X1 [K05619; EC 2.3.2.13]
- 135692117: coagulation factor XIII A chain-like [K05619; EC 2.3.2.13]
- 135693532: protein-glutamine gamma-glutamyltransferase E-like [K05619; EC 2.3.2.13]
- 135684638: collagen type IV alpha [K06237]
- 135689211: laminin, alpha 3/5 [K06240]
- 135694045: solute carrier family 27 (fatty acid transporter), member 1/4 [K08745; EC 6.2.1.-]
- 135695429: very long chain fatty acid elongase AAEL008004-like isoform X1 [K10249; EC 2.3.1.199]
- 135695430: very long chain fatty acid elongase 5-like [K10249; EC 2.3.1.199]
- 135695468: very long chain fatty acid elongase 4-like [K10249; EC 2.3.1.199]
- 135683100: serine\/threonine-protein phosphatase 2A regulatory subunit B'' subunit gamma-like [K11583]
- 135684848: serine\/threonine-protein phosphatase 2A regulatory subunit B'' subunit beta-like [K11583]
- 135684590: serine\/threonine-protein phosphatase 2A 56 kDa regulatory subunit epsilon isoform-like isoform X1 [K11584]
- 135694587: serine\/threonine-protein phosphatase 2A 56 kDa regulatory subunit gamma isoform-like [K11584]
- 135690771: 1-acylglycerol-3-phosphate O-acyltransferase ABHD5-like [K13699; EC 2.3.1.51]
- 135694728: 1-acylglycerol-3-phosphate O-acyltransferase ABHD5-like [K13699; EC 2.3.1.51]
- 135687044: non-lysosomal glucosylceramidase-like [K17108; EC 3.2.1.45]
- 135688414: kazrin [K28344]
